Organism: Setaria italica
Source: MapMan bin assignment (PLAZA 5.0)

NC2 regulator heterodimer (3):
Seita.8G144800, Seita.3G194200, Seita.6G127400

Factor (1):
Seita.3G121500

MapMan bin: RNA biosynthesis > RNA polymerase II-dependent transcription > transcription initiation > TATA box-binding protein (TBP) regulation
Identifier: 15.3.3.6
Parent bin: RNA biosynthesis > RNA polymerase II-dependent transcription > transcription initiation
Child terms with annotated genes: RNA biosynthesis > RNA polymerase II-dependent transcription > transcription initiation > TATA box-binding protein (TBP) regulation > NC2 regulator heterodimer (3); RNA biosynthesis > RNA polymerase II-dependent transcription > transcription initiation > TATA box-binding protein (TBP) regulation > TBP-associated factor (MOT1) (1)
